RNA degradation - Vibrio campbellii ATCC BAA-1116
KEGG pathway vha03018
Organism: Vibrio campbellii ATCC BAA-1116 (Prokaryotes > Bacteria > other Gammaproteobacteria > Vibrio)
Genes are placed on KEGG's reference pathway by orthology. The organism may not use every step.
Class: Genetic Information Processing > Folding, sorting and degradation

## Genes
  VIBHAR_00967: hypothetical protein [K08311; EC 3.6.1.-]
  VIBHAR_02918: hypothetical protein [K08300; EC 3.1.26.12]
  VIBHAR_00338: hypothetical protein [K03732; EC 5.6.2.7]
  VIBHAR_03525: hypothetical protein [K01689; EC 4.2.1.11]
  VIBHAR_06630: hypothetical protein [K01689; EC 4.2.1.11]
  VIBHAR_03393: hypothetical protein [K00962; EC 2.7.7.8]
  VIBHAR_01406: hypothetical protein [K11927; EC 5.6.2.7]
  VIBHAR_05443: hypothetical protein [K11927; EC 5.6.2.7]
  VIBHAR_05933: hypothetical protein [K11927; EC 5.6.2.7]
  VIBHAR_06483: hypothetical protein [K11927; EC 5.6.2.7]
  VIBHAR_00085: hypothetical protein [K12573; EC 3.1.13.1]
  VIBHAR_00344: hypothetical protein [K03654; EC 5.6.2.4]
  VIBHAR_03262: hypothetical protein [K03654; EC 5.6.2.4]
  VIBHAR_00336: hypothetical protein [K03628]
  VIBHAR_00145: hypothetical protein [K00850; EC 2.7.1.11]
  VIBHAR_01134: hypothetical protein [K04043]
  VIBHAR_00142: hypothetical protein [K04077; EC 5.6.1.7]
  VIBHAR_00094: hypothetical protein [K03666]
  VIBHAR_01030: hypothetical protein [K00937; EC 2.7.4.1]
  VIBHAR_01037: hypothetical protein [K22468; EC 2.7.4.34]
  VIBHAR_03448: hypothetical protein [K00970; EC 2.7.7.19]
